Organism: Arcanobacterium haemolyticum DSM 20595, genome GCF_000092365.1 (Actinomycetota); 1 of 15 orthologous groups of one pathway present.

- CaiA, Acyl-CoA dehydrogenase (COG1960; EC 1.3.99.-): ARCH_RS06840 (WP_013170556.1, 377 aa)
Not found in this genome: AccA (COG0825), AccB (COG0511), AccC (COG0439), AccD (COG0777), FabD (COG0331), FabH (COG0332), FabG (COG1028), FabA (COG0764), FabI (COG0623), FabB (COG0304), PaaJ (COG0183), FadB (COG1250), CaiD (COG1024), AcpP (COG0236)

Pathway or system: Fatty acids biosynthesis.
